Urea degradation in Pectinatus cerevisiiphilus

Class: Nitrogen metabolism. Proteins placed by automatic annotation (unreviewed entries).

Sub-pathway: CO(2) and NH(3) from urea (urease route)
Step 1 of 1: urease (EC 3.5.1.5). Genes: ureC (EDC37_11625, A0A4R3K3T8), ureB (EDC37_11626, A0A4R3K3Y4)
  urea + 2 H2O + H(+) = hydrogencarbonate + 2 NH4(+) [RHEA:20557]
